Organism: Microbispora rosea. Proteins placed by automatic annotation (unreviewed entries).

Sub-pathway: L-glutamate 5-semialdehyde from L-glutamate
Step 1 of 2: glutamate 5-kinase (EC 2.7.2.11). Genes: proB (SAMN05421833_10622, A0A1N6Y7L8)
  L-glutamate + ATP = L-glutamyl 5-phosphate + ADP [RHEA:14877]
Step 2 of 2: glutamate-5-semialdehyde dehydrogenase (EC 1.2.1.41). Genes: proA (SAMN05421833_10623, A0A1N6Y7B6)
  L-glutamate 5-semialdehyde + phosphate + NADP(+) = L-glutamyl 5-phosphate + NADPH + H(+) [RHEA:19541]

Sub-pathway: L-proline from L-glutamate 5-semialdehyde
Step 1 of 1: pyrroline-5-carboxylate reductase (EC 1.5.1.2). Genes: proC (SAMN05421833_12664, A0A1N7G5Z1)
  L-proline + NADP(+) = (S)-1-pyrroline-5-carboxylate + NADPH + 2 H(+) [RHEA:14109]
  L-proline + NAD(+) = (S)-1-pyrroline-5-carboxylate + NADH + 2 H(+) [RHEA:14105]

Not placed at a step:
Other members. Genes: SAMN05421833_117127 (A0A1N7EDI1)

Pathway: L-proline biosynthesis (amino-acid biosynthesis) in Microbispora rosea.
